PHAs Metabolism in Tropicibacter naphthalenivorans DSM 19561
Subsystem of EMBL GEMs Tropicibacter naphthalenivorans DSM 19561, a genome-scale metabolic model of Tropicibacter naphthalenivorans DSM 19561. It holds 20 reactions and 2 genes.
The model file names no subsystems; reactions are grouped by the subsystem or pathway that their identifiers have in BiGG, VMH, KEGG or MetaCyc, so a group may be only a fragment of its pathway.

reaction | equation | compartment | EC | gene rule | PMID
3HAACOAT100: 3 Hydroxyacyl ACPCoA Transacylase | (R)-3-Hydroxydecanoyl-[acyl-carrier protein] + CoA <-> Acyl carrier protein + (R)-Hydroxydecanoyl-CoA | cytosol | - | - | -
3HAACOAT120: 3 Hydroxyacyl ACPCoA Transacylase | (R)-3-Hydroxydodecanoyl-[acyl-carrier protein] + CoA <-> Acyl carrier protein + (R)-3-Hydroxydodecanoyl-CoA | cytosol | - | - | -
3HAACOAT140: 3 Hydroxyacyl ACPCoA Transacylase | (R)-3-Hydroxytetradecanoyl-[acyl-carrier protein] + CoA <-> Acyl carrier protein + (R)-3-hydroxytetradecanoyl-coa | cytosol | - | - | -
PHAPC140 | (R)-3-hydroxytetradecanoyl-coa + Medium-chain length Polyhydroxyalkanoate growing. -> CoA + C14:0-Medium-chain length Polyhydroxyalkanoate. | cytosol | - | WP_058246132.1 | -
DPHAPC140 | CoA + C14:0-Medium-chain length Polyhydroxyalkanoate. -> (R)-3-hydroxytetradecanoyl-coa + Medium-chain length Polyhydroxyalkanoate growing. | cytosol | - | - | -
RHACOAR140: 3R  3 Hydroxyacyl CoANADP oxidoreductase | 3-Oxotetradecanoyl-CoA + H+ + NADPH <-> NADP+ + (R)-3-hydroxytetradecanoyl-coa | cytosol | 1.1.1.36 | WP_058247955.1 | -
PHAPC100 | (R)-Hydroxydecanoyl-CoA + Medium-chain length Polyhydroxyalkanoate growing. -> CoA + C10:0-Medium-chain length Polyhydroxyalkanoate. | cytosol | - | WP_058246132.1 | -
DPHAPC100 | CoA + C10:0-Medium-chain length Polyhydroxyalkanoate. -> (R)-Hydroxydecanoyl-CoA + Medium-chain length Polyhydroxyalkanoate growing. | cytosol | - | - | -
RHACOAR100: 3R  3 Hydroxyacyl CoANADP oxidoreductase | 3-Oxodecanoyl-CoA + H+ + NADPH <-> NADP+ + (R)-Hydroxydecanoyl-CoA | cytosol | 1.1.1.36 | WP_058247955.1 | -
PHAPC120 | (R)-3-Hydroxydodecanoyl-CoA + Medium-chain length Polyhydroxyalkanoate growing. -> CoA + C12:0-Medium-chain length Polyhydroxyalkanoate. | cytosol | - | WP_058246132.1 | -
DPHAPC120 | CoA + C12:0-Medium-chain length Polyhydroxyalkanoate. -> (R)-3-Hydroxydodecanoyl-CoA + Medium-chain length Polyhydroxyalkanoate growing. | cytosol | - | - | -
RHACOAR120: R  Hydroxyacyl CoANADP oxidoreductase | 3-Oxododecanoyl-CoA + H+ + NADPH <-> NADP+ + (R)-3-Hydroxydodecanoyl-CoA | cytosol | - | WP_058247955.1 | -
PHAPC121 | (R)-Hydroxydodecanoyl-5-en-CoA + Medium-chain length Polyhydroxyalkanoate growing. -> CoA + C12:1-Medium-chain length Polyhydroxyalkanoate. | cytosol | - | WP_058246132.1 | -
DPHAPC121 | CoA + C12:1-Medium-chain length Polyhydroxyalkanoate. -> (R)-Hydroxydodecanoyl-5-en-CoA + Medium-chain length Polyhydroxyalkanoate growing. | cytosol | - | - | -
PHAPC141 | (R)-3-hydroxy-cis-myristol-7-eoyl-CoA + Medium-chain length Polyhydroxyalkanoate growing. -> CoA + C14:1-Medium-chain length Polyhydroxyalkanoate. | cytosol | - | WP_058246132.1 | -
DPHAPC141 | CoA + C14:1-Medium-chain length Polyhydroxyalkanoate. -> (R)-3-hydroxy-cis-myristol-7-eoyl-CoA + Medium-chain length Polyhydroxyalkanoate growing. | cytosol | - | - | -
PHAPC60 | (R)-Hydroxyhexanoyl-CoA + Medium-chain length Polyhydroxyalkanoate growing. -> CoA + C6:0-Medium-chain length Polyhydroxyalkanoate | cytosol | - | WP_058246132.1 | -
DPHAPC60 | CoA + C6:0-Medium-chain length Polyhydroxyalkanoate -> (R)-Hydroxyhexanoyl-CoA + Medium-chain length Polyhydroxyalkanoate growing. | cytosol | - | - | -
PHAPC80 | (R)-Hydroxyoctanoyl-CoA + Medium-chain length Polyhydroxyalkanoate growing. -> CoA + C8:0-Medium-chain length Polyhydroxyalkanoate. | cytosol | - | WP_058246132.1 | -
DPHAPC80 | CoA + C8:0-Medium-chain length Polyhydroxyalkanoate. -> (R)-Hydroxyoctanoyl-CoA + Medium-chain length Polyhydroxyalkanoate growing. | cytosol | - | - | -